Organism: Erythrobacter litoralis. Proteins placed by automatic annotation (unreviewed entries).

Member: preQ1 synthase (EC 1.7.1.13). Genes: queF (EH32_12070, A0A074MIW7)
  7-aminomethyl-7-carbaguanine + 2 NADP(+) = 7-cyano-7-carbaguanine + 2 NADPH + 3 H(+) [RHEA:13409]
Member: tRNA-guanosine(34) preQ1 transglycosylase (EC 2.4.2.29). Genes: tgt (EH32_07150, A0A074N1S3)
  7-aminomethyl-7-carbaguanine + guanosine(34) in tRNA = 7-aminomethyl-7-carbaguanosine(34) in tRNA + guanine [RHEA:24104]
Member: S-adenosylmethionine:tRNA ribosyltransferase-isomerase (EC 2.4.99.17). Genes: queA (EH32_07130, A0A074MV14)
  7-aminomethyl-7-carbaguanosine(34) in tRNA + S-adenosyl-L-methionine = epoxyqueuosine(34) in tRNA + adenine + L-methionine + 2 H(+) [RHEA:32155]
Member: epoxyqueuosine reductase (EC 1.17.99.6). Genes: queG (EH32_09610, A0A074MNB0)
  epoxyqueuosine(34) in tRNA + AH2 = queuosine(34) in tRNA + A + H2O [RHEA:32159]

Pathway: tRNA-queuosine biosynthesis (trna modification) in Erythrobacter litoralis.
